MapMan bin: Vesicle trafficking > anterograde trafficking > Coat protein II (COPII) coatomer machinery > coat protein complex > scaffold component *(Sec31)
Species: Solanum tuberosum
Database: MapMan bin assignment (Mercator4 v7, UniTato)
Identifier: 22.1.1.1.2
Parent bin: Vesicle trafficking > anterograde trafficking > Coat protein II (COPII) coatomer machinery > coat protein complex

Genes assigned to this bin (1):
- Soltu.DM.01G026610
